MapMan bin: Protein homeostasis > protein quality control > ER Quality Control (ERQC) machinery > BiP chaperone system
Species: Calamus simplicifolius
Database: MapMan bin assignment (PLAZA 5.0)
Identifier: 19.1.1.2
Parent bin: Protein homeostasis > protein quality control > ER Quality Control (ERQC) machinery
Child terms with annotated genes: Protein homeostasis > protein quality control > ER Quality Control (ERQC) machinery > BiP chaperone system > ERdj3B-BiP-SDF2 chaperone complex (16); Protein homeostasis > protein quality control > ER Quality Control (ERQC) machinery > BiP chaperone system > co-chaperone (ERdj3a) (2); Protein homeostasis > protein quality control > ER Quality Control (ERQC) machinery > BiP chaperone system > co-chaperone (P58/ERdj6) (2); Protein homeostasis > protein quality control > ER Quality Control (ERQC) machinery > BiP chaperone system > co-chaperone (ERdj7) (1); Protein homeostasis > protein quality control > ER Quality Control (ERQC) machinery > BiP chaperone system > nucleotide exchange factor (Grp170) (3); Protein homeostasis > protein quality control > ER Quality Control (ERQC) machinery > BiP chaperone system > nucleotide exchange factor (Sil1) (1)

Protein homeostasis > protein quality control > ER Quality Control (ERQC) machinery > BiP chaperone system > ERdj3B-BiP-SDF2 chaperone complex (16):
CALSI_Maker00037989 CALSI_Maker00026987 CALSI_Maker00028952 CALSI_Maker00011893 CALSI_Maker00023383 CALSI_Maker00049890 CALSI_Maker00046978 CALSI_Maker00023565 CALSI_Maker00026760 CALSI_Maker00024969 CALSI_Maker00044151 CALSI_Maker00013687 CALSI_Maker00009263 CALSI_Maker00048681 CALSI_Maker00021106 CALSI_Maker00042383

Protein homeostasis > protein quality control > ER Quality Control (ERQC) machinery > BiP chaperone system > co-chaperone (ERdj3a) (2):
CALSI_Maker00021799, CALSI_Maker00031578

Protein homeostasis > protein quality control > ER Quality Control (ERQC) machinery > BiP chaperone system > co-chaperone (P58/ERdj6) (2):
CALSI_Maker00042769, CALSI_Maker00024507

Protein homeostasis > protein quality control > ER Quality Control (ERQC) machinery > BiP chaperone system > co-chaperone (ERdj7) (1):
CALSI_Maker00042046

Protein homeostasis > protein quality control > ER Quality Control (ERQC) machinery > BiP chaperone system > nucleotide exchange factor (Grp170) (3):
CALSI_Maker00031766, CALSI_Maker00002351, CALSI_Maker00024122

Protein homeostasis > protein quality control > ER Quality Control (ERQC) machinery > BiP chaperone system > nucleotide exchange factor (Sil1) (1):
CALSI_Maker00021605
